MapMan bin: Cell wall organisation > cellulose > cellulose synthase complex (CSC) > CSC components > class-A endo-1,4-beta-glucanase (KOR)
Species: Avicennia marina
Database: MapMan bin assignment (PLAZA 5.0)
Identifier: 21.1.1.1.2
Parent bin: Cell wall organisation > cellulose > cellulose synthase complex (CSC) > CSC components

Genes assigned to this bin (3):
- MSTRG.27420
- MSTRG.16447
- MSTRG.20346
